Arginine and proline metabolism in Hydra magnipapillata
Subsystem of Path2Models BMID000000142018, a genome-scale metabolic model of Hydra magnipapillata. It holds 42 reactions and 31 genes.
The model assigns no subsystems; reactions are grouped by the KEGG pathway of their KEGG reaction, so a group may be only a fragment of its pathway. Arrows are two-way because the pipeline did not curate directions.

1. L-Glutamate:ammonia ligase (ADP-forming) (MNXR32767_i), EC 6.3.1.2
   H(+) + L-glutamine zwitterion + ADP + phosphate ⇌ NH4(+) + ATP + L-glutamate  (intracellular)
   Genes: 100206852 or 100208385 or 100209458 or 100212131

2. L-glutamate:NAD+ oxidoreductase (deaminating) (MNXR32818_i), EC 1.4.1.2, 1.4.1.3, 1.4.1.4
   H2O + NAD(+) + L-glutamate ⇌ H(+) + NADH(2-) + NH4(+) + 2-oxoglutarate  (intracellular)
   Genes: 100210563

3. L-Glutamate:NADP+ oxidoreductase (deaminating) (MNXR33333_i), EC 1.4.1.13, 1.4.1.2, 1.4.1.3, 1.4.1.4
   H2O + NADP(+) + L-glutamate ⇌ H(+) + NH4(+) + 2-oxoglutarate + NADPH  (intracellular)
   Genes: 100210563

4. L-Ornithine:2-oxo-acid aminotransferase (MNXR32762_i), EC 2.6.1.13
   L-ornithinium(1+) + 2-oxoglutarate ⇌ L-glutamic 5-semialdehyde zwitterion + L-glutamate  (intracellular)
   Genes: 100199538

5. L-Glutamate 5-semialdehyde:NAD+ oxidoreductase (MNXR32297_i), EC 1.5.1.12
   H2O + L-glutamic 5-semialdehyde zwitterion + NAD(+) ⇌ 2 H(+) + NADH(2-) + L-glutamate  (intracellular)
   Genes: 100211627

6. (S)-1-pyrroline-5-carboxylate:NAD+ oxidoreductase (MNXR32068_i), EC 1.5.1.-, 1.5.1.12
   2 H2O + (S)-1-pyrroline-5-carboxylate + NAD(+) ⇌ H(+) + NADH(2-) + L-glutamate  (intracellular)
   Genes: 100211627

7. (S)-1-pyrroline-5-carboxylate:NADP+ oxidoreductase (MNXR32829_i), EC 1.5.1.12
   2 H2O + (S)-1-pyrroline-5-carboxylate + NADP(+) ⇌ H(+) + NADPH + L-glutamate  (intracellular)
   Genes: 100211627

8. acetyl-CoA:L-glutamate N-acetyltransferase (MNXR30582_i), EC 2.1.4.1, 2.3.1.1
   H(+) + CoA + N-acetyl-L-glutamate(2-) ⇌ acetyl-CoA(4-) + L-glutamate  (intracellular)
   Genes: 100206041

9. N2-Acetyl-L-ornithine:L-glutamate N-acetyltransferase (MNXR33559_i), EC 2.3.1.35
   L-ornithinium(1+) + N-acetyl-L-glutamate(2-) ⇌ N(2)-acetyl-L-ornithine zwitterion + L-glutamate  (intracellular)
   Genes: 100206041

10. N2-Acetyl-L-ornithine amidohydrolase (MNXR437_i), EC 3.5.1.14, 3.5.1.16
   H2O + N(2)-acetyl-L-ornithine zwitterion ⇌ L-ornithinium(1+) + acetate  (intracellular)
   Genes: 100206041

11. L-Arginine amidinohydrolase (MNXR780_i), EC 3.5.3.1
   H2O + L-argininium(1+) ⇌ L-ornithinium(1+) + urea  (intracellular)
   Genes: 100201764 or 100205405

12. L-ornithine carboxy-lyase (putrescine-forming) (MNXR3986_i), EC 4.1.1.17
   H(+) + L-ornithinium(1+) ⇌ putrescine + CO(2)  (intracellular)
   Genes: 100202037

13. S-adenosyl-L-methionine carboxy-lyase [(5-deoxy-5-adenosyl)(3-aminopropyl)methylsulfonium-forming] (MNXR484_i), EC 4.1.1.50
   H(+) + S-adenosyl-L-methionine ⇌ CO(2) + S-adenosylmethioninaminium  (intracellular)
   Genes: 100209741

14. S-adenosylmethioninamine:putrescine 3-aminopropyltransferase (MNXR4892_i), EC 2.5.1.16
   H(+) + spermidine(3+) + 5'-S-methyl-5'-thioadenosine ⇌ putrescine + S-adenosylmethioninaminium  (intracellular)
   Genes: 100215302

15. S-adenosylmethioninamine:spermidine 3-aminopropyltransferase (MNXR4895_i), EC 2.5.1.16, 2.5.1.22
   H(+) + 5'-S-methyl-5'-thioadenosine + spermine(4+) ⇌ spermidine(3+) + S-adenosylmethioninaminium  (intracellular)
   Genes: 100215302

16. L-Proline,2-oxoglutarate:oxygen oxidoreductase (4-hydroxylating) (MNXR4440_i), EC 1.14.11.-, 1.14.11.2, 1.14.11.29
   CO(2) + succinate(2-) + trans-4-hydroxy-L-proline zwitterion ⇌ L-proline + 2-oxoglutarate + dioxygen  (intracellular)
   Genes: 100207876 or 100211222 or 100214656

17. L-erythro-4-hydroxyglutamate:2-oxoglutarate aminotransferase (MNXR59766_i), EC 2.6.1.1, 2.6.1.23
   2-oxoglutarate + 4-hydroxy-L-glutamate(1-) ⇌ L-glutamate + D-4-hydroxy-2-oxoglutarate  (intracellular)
   Genes: 100198597

18. D-Aspartate:2-oxoglutarate aminotransferase (MNXR59767_i), EC 2.6.1.21
   4-hydroxy-L-glutamate(1-) + oxaloacetate ⇌ D-4-hydroxy-2-oxoglutarate + D-aspartate(1-)  (intracellular)
   Genes: 100198597

19. ATP:L-glutamate 5-phosphotransferase (MNXR32778_i), EC 2.7.2.11
   ATP + L-glutamate ⇌ L-gamma-glutamyl phosphate(2-) + ADP  (intracellular)
   Genes: 100200273

20. L-glutamate-5-semialdehyde:NADP+ 5-oxidoreductase (phosphorylating) (MNXR2454_i), EC 1.2.1.41
   H(+) + L-gamma-glutamyl phosphate(2-) + NADPH ⇌ L-glutamic 5-semialdehyde zwitterion + NADP(+) + phosphate  (intracellular)
   Genes: 100200273

21. L-Proline:NADP+ 5-oxidoreductase (MNXR55820_i), EC 1.5.1.2
   2 H(+) + (S)-1-pyrroline-5-carboxylate + NADPH ⇌ L-proline + NADP(+)  (intracellular)
   Genes: 100205698 or 100213852 or 100203347

22. trans-4-Hydroxy-L-proline:NADP+ 5-oxidoreductase (MNXR3012_i), EC 1.5.1.12, 1.5.1.2
   H(+) + H(+) + NADPH + 1-pyrroline-3-hydroxy-5-carboxylate ⇌ NADP(+) + trans-4-hydroxy-L-proline zwitterion  (intracellular)
   Genes: 100205698 or 100213852

23. trans-4-Hydroxy-L-proline:NAD+ 5-oxidoreductase (MNXR3011_i), EC 1.5.1.12, 1.5.1.2
   H(+) + H(+) + NADH(2-) + 1-pyrroline-3-hydroxy-5-carboxylate ⇌ NAD(+) + trans-4-hydroxy-L-proline zwitterion  (intracellular)
   Genes: 100205698 or 100213852

24. trans-4-Hydroxy-L-proline:(acceptor) oxidoreductase (MNXR59472_i), EC 1.5.-.-, 1.5.1.12, 1.5.99.8
   H(+) + FADH2 + 1-pyrroline-3-hydroxy-5-carboxylate ⇌ trans-4-hydroxy-L-proline zwitterion + FAD  (intracellular)
   Genes: 100205698 or 100213852

25. L-Proline:NAD+ 5-oxidoreductase (MNXR4062_i), EC 1.5.1.2, 1.5.99.8
   H(+) + H(+) + NADH(2-) + (S)-1-pyrroline-5-carboxylate ⇌ L-proline + NAD(+)  (intracellular)
   Genes: 100205698 or 100213852 or 100203347

26. L-1-Pyrroline-3-hydroxy-5-carboxylate:NAD+ oxidoreductase (MNXR26532_i), EC 1.5.1.-, 1.5.1.12
   2 H2O + NAD(+) + 1-pyrroline-3-hydroxy-5-carboxylate ⇌ H(+) + NADH(2-) + 4-hydroxy-L-glutamate(1-)  (intracellular)
   Genes: 100211627

27. L-1-Pyrroline-3-hydroxy-5-carboxylate:NADP+ oxidoreductase (MNXR26535_i), EC 1.5.1.12
   2 H2O + NADP(+) + 1-pyrroline-3-hydroxy-5-carboxylate ⇌ H(+) + 4-hydroxy-L-glutamate(1-) + NADPH  (intracellular)
   Genes: 100211627

28. L-erythro-4-Hydroxyglutamate:NAD+ oxidoreductase (MNXR54919_i), EC 1.5.1.12, 1.5.99.8
   H2O + L-4-hydroxyglutamate semialdehyde + NAD(+) ⇌ 2 H(+) + NADH(2-) + 4-hydroxy-L-glutamate(1-)  (intracellular)
   Genes: 100211627 or 100203347

29. 4-aminobutanal:NAD+ 1-oxidoreductase (MNXR337_i), EC 1.2.1.-, 1.2.1.19, 1.2.1.3
   H2O + 4-ammoniobutanal + NAD(+) ⇌ 2 H(+) + NADH(2-) + 4-aminobutanoate  (intracellular)
   Genes: 100198995 or 100205388 or 100205406 or 100214197

30. 4-Aminobutyraldehyde:NAD+ oxidoreductase (MNXR14923_i), EC 1.2.1.3
   H2O + 4-ammoniobutanal + NADP(+) ⇌ 2 H(+) + 4-aminobutanoate + NADPH  (intracellular)
   Genes: 100198995 or 100205388 or 100205406 or 100214197

31. alpha-Aminobutyryl histidine hydrolase (MNXR14926_i), EC 3.4.13.18, 3.4.13.20, 3.4.13.3
   H2O + homocarnosine ⇌ L-histidine zwitterion + 4-aminobutanoate  (intracellular)
   Genes: 100210621

32. N4-Acetylaminobutanal:NAD+ oxidoreductase (MNXR3689_i), EC 1.2.1.3
   2 H(+) + NADH(2-) + 4-acetamidobutanoate ⇌ 4-acetamidobutanal + H2O + NAD(+)  (intracellular)
   Genes: 100198995 or 100205388 or 100205406 or 100214197

33. L-proline:(acceptor) oxidoreductase (MNXR56693_i), EC 1.5.99.8
   H(+) + AH2 + (S)-1-pyrroline-5-carboxylate ⇌ L-proline + an oxidized electron acceptor  (intracellular)
   Genes: 100203347 or 100205698 or 100213852

34. R00135 (MNXR59113_i), EC 3.4.11.5
   H2O + a peptide ⇌ L-proline + a peptide  (intracellular)
   Genes: 100197855

35. L-Arginine,NADPH:oxygen oxidoreductase (N-(omega)-hydroxyarginine-forming) (MNXR55774_i), EC 1.14.13.165, 1.14.13.39
   H(+) + dioxygen + NADPH + L-argininium(1+) ⇌ H(+) + N(omega)-hydroxyarginine + H2O + NADP(+)  (intracellular)
   Genes: 100215023

36. N-(omega)-Hydroxyarginine,NADPH:oxygen oxidoreductase (nitric-oxide-forming) (MNXR55775_i), EC 1.14.13.165, 1.14.13.39
   H(+) + 2 H2O + 2 L-citrulline zwitterion + 2 nitric oxide + NADP(+) ⇌ 2 H(+) + 2 N(omega)-hydroxyarginine + 2 dioxygen + NADPH  (intracellular)
   Genes: 100215023

37. L-Arginine,NADPH:oxygen oxidoreductase (nitric-oxide-forming) (MNXR7577_i), EC 1.14.13.165, 1.14.13.39
   4 H2O + 2 L-citrulline zwitterion + 2 nitric oxide + 3 NADP(+) ⇌ H(+) + 4 dioxygen + 3 NADPH + 2 L-argininium(1+)  (intracellular)
   Genes: 100215023

38. 2-(Nomega-L-arginino)succinate arginine-lyase (fumarate-forming) (MNXR782_i), EC 4.3.2.1
   L-argininium(1+) + fumarate(2-) ⇌ (N(omega)-L-arginino)succinate(1-)  (intracellular)
   Genes: 100211900

39. L-Citrulline:L-aspartate ligase (AMP-forming) (MNXR783_i), EC 6.3.4.5
   H(+) + diphosphate(3-) + AMP + (N(omega)-L-arginino)succinate(1-) ⇌ L-citrulline zwitterion + ATP + L-aspartate(1-)  (intracellular)
   Genes: 100199070

40. L-Arginine iminohydrolase (MNXR777_i), EC 3.5.3.15, 3.5.3.6
   H2O + L-argininium(1+) ⇌ NH4(+) + L-citrulline zwitterion  (intracellular)
   Genes: 100215023

41. L-Glutamine amidohydrolase (MNXR32746_i), EC 1.4.1.13, 1.4.7.1, 3.5.1.2, 3.5.1.38, 4.3.3.6, 6.3.5.4, 6.3.5.5
   H2O + L-glutamine zwitterion ⇌ NH4(+) + L-glutamate  (intracellular)
   Genes: 100206852 or 100208385 or 100209458 or 100212131

42. ATP:creatine N-phosphotransferase (MNXR1184_i), EC 2.7.3.2
   H(+) + ADP + N-phosphocreatinate(2-) ⇌ ATP + creatine zwitterion  (intracellular)
   Genes: 100212485